# Protein biosynthesis > translation elongation > eEF5 poly-P/G elongation factor activity > poly-P/G elongation factor (eEF5/eIF5A)

Organism: Elaeis guineensis
Source: MapMan bin assignment (PLAZA 5.0)

Genes assigned to this bin (7):
p5.00_sc00044_p0034, p5.00_sc00118_p0017, p5.00_sc00151_p0006, p5.00_sc00174_p0003, p5.00_sc00308_p0014, p5.00_sc00363_p0001, p5.00_sc00621_p0001

Identifier: 17.5.3.1
Parent bin: Protein biosynthesis > translation elongation > eEF5 poly-P/G elongation factor activity
